Glycolysis / Gluconeogenesis in Desulfobulbus propionicus DSM 2032
Subsystem of KBase model GCF_000186885.1, a genome-scale metabolic model of Desulfobulbus propionicus DSM 2032. It holds 17 reactions and 29 genes.
The model file names no subsystems; reactions are grouped by the subsystem or pathway that their identifiers have in BiGG, VMH, KEGG or MetaCyc, so a group may be only a fragment of its pathway.

1. ATP:pyruvate 2-O-phosphotransferase, EC 2.7.1.40
   ATP + Pyruvate <-> ADP + Phosphoenolpyruvate + H+  (cytosol)
   Genes: DESPR_RS16335 and DESPR_RS14945

2. 2-phospho-D-glycerate hydro-lyase (phosphoenolpyruvate-forming), EC 4.2.1.11
   2-Phospho-D-glycerate <-> H2O + Phosphoenolpyruvate  (cytosol)
   Genes: DESPR_RS10965

3. D-Glyceraldehyde-3-phosphate:NAD+ oxidoreductase(phosphorylating), EC 1.2.1.12, 1.2.1.59
   NAD + Phosphate + Glyceraldehyde3-phosphate <-> NADH + H+ + 1,3-Bisphospho-D-glycerate  (cytosol)
   Genes: DESPR_RS14935

4. ATP:3-phospho-D-glycerate 1-phosphotransferase, EC 2.7.2.3
   ATP + 3-Phosphoglycerate <-> ADP + 1,3-Bisphospho-D-glycerate  (cytosol)
   Genes: DESPR_RS15795

5. 3-Phospho-D-glyceroyl phosphate phosphohydrolase, EC 3.6.1.7
   H2O + 1,3-Bisphospho-D-glycerate -> Phosphate + H+ + 3-Phosphoglycerate  (cytosol)
   Genes: DESPR_RS13165

6. 2-Phospho-D-glycerate 2,3-phosphomutase, EC 5.4.2.1, 5.4.2.11, 5.4.2.12
   2-Phospho-D-glycerate <-> 3-Phosphoglycerate  (cytosol)
   Genes: DESPR_RS04405

7. GTP:oxaloacetate carboxy-lyase (adding GTP;phosphoenolpyruvate-forming), EC 4.1.1.32
   Oxaloacetate + GTP -> CO2 + GDP + Phosphoenolpyruvate  (cytosol)
   Genes: DESPR_RS16330

8. D-glyceraldehyde-3-phosphate aldose-ketose-isomerase, EC 5.3.1.1
   Glyceraldehyde3-phosphate <-> Glycerone-phosphate  (cytosol)
   Genes: DESPR_RS15790

9. glycogen synthase (ADPGlc), EC 2.4.1.21
   ADPglucose + glycogen(n-1) <-> ADP + Glycogen  (cytosol)
   Genes: DESPR_RS14925

10. ATP:beta-D-glucose 6-phosphotransferase, EC 2.7.1.1, 2.7.1.2
   ATP + beta-D-Glucose <-> ADP + H+ + beta-D-Glucose 6-phosphate  (cytosol)
   Genes: DESPR_RS00245

11. beta-D-Glucose 6-phosphate ketol-isomerase, EC 5.3.1.9
   beta-D-Glucose 6-phosphate <-> D-fructose-6-phosphate  (cytosol)
   Genes: DESPR_RS14745

12. alpha-D-Glucose 6-phosphate ketol-isomerase, EC 5.1.3.15, 5.3.1.9
   D-glucose-6-phosphate <-> beta-D-Glucose 6-phosphate  (cytosol)
   Genes: DESPR_RS14745

13. Ethanol:NAD+ oxidoreductase, EC 1.1.1.1, 1.1.1.71
   NAD + Ethanol <-> NADH + H+ + Acetaldehyde  (cytosol)
   Genes: DESPR_RS10395 and DESPR_RS14770 and DESPR_RS09970 and DESPR_RS04155 and DESPR_RS10115 and DESPR_RS08160 and DESPR_RS13785

14. Acetate:CoA ligase (AMP-forming), EC 6.2.1.1
   ATP + CoA + Acetate <-> PPi + AMP + Acetyl-CoA + H+  (cytosol)
   Genes: DESPR_RS13405 and DESPR_RS07480

15. acetyl-CoA:enzyme N6-(dihydrolipoyl)lysine S-acetyltransferase, EC 2.3.1.12
   Acetyl-CoA + Dihydrolipoamide <-> CoA + S-Acetyldihydrolipoamide  (cytosol)
   Genes: DESPR_RS07465

16. 2-(alpha-Hydroxyethyl)thiamine diphosphate:lipoamide, EC 1.2.4.1
   Lipoamide + 2-Hydroxyethyl-ThPP <-> TPP + S-Acetyldihydrolipoamide  (cytosol)
   Genes: DESPR_RS07475 and DESPR_RS07470

17. pyruvate:thiamin diphosphate acetaldehydetransferase (decarboxylating), EC 1.2.4.1, 2.2.1.6, 4.1.1.1
   Pyruvate + TPP + H+ -> CO2 + 2-Hydroxyethyl-ThPP  (cytosol)
   Genes: (DESPR_RS12700 and DESPR_RS06935 and DESPR_RS12705 and DESPR_RS02130 and DESPR_RS02135) or (DESPR_RS07475 and DESPR_RS07470)

Genes: DESPR_RS07475, DESPR_RS07470, DESPR_RS16335, DESPR_RS14945, DESPR_RS14935, DESPR_RS16330, DESPR_RS14745, DESPR_RS15790, DESPR_RS14925, DESPR_RS07465, DESPR_RS00245, DESPR_RS15795, DESPR_RS04405, DESPR_RS13165, DESPR_RS10395, DESPR_RS14770, DESPR_RS09970, DESPR_RS04155, DESPR_RS10115, DESPR_RS08160, DESPR_RS13785, DESPR_RS12700, DESPR_RS06935, DESPR_RS12705, DESPR_RS02130, DESPR_RS02135, DESPR_RS10965, DESPR_RS13405, DESPR_RS07480